γ-glutamyl cycle

Organism: Zea mays Ki11
Source: MaizeGDB_E2P2_Ki11 E2P2 pathway table (computationally predicted pathway/genome database)

Reactions in order:
1. L-cysteinylglycine + H2O => L-cysteine + glycine (EC 3.4.13.18; RXN-6622)
   no enzyme is linked to this step in the database
   follows step 5
2. 5-oxo-L-proline + 2 H2O + ATP => H+ + L-glutamate + phosphate + ADP (EC 3.5.2.9; 5-OXOPROLINASE-ATP-HYDROLYSING-RXN)
   enzyme: 5-oxoprolinase (ATP-hydrolyzing), encoded by Zm00030ab021010
   follows step 6
[glutathione biosynthesis]
3. L-glutamate + L-cysteine + ATP => γ-L-glutamyl-L-cysteine + ADP + phosphate + H+ (EC 6.3.2.2; GLUTCYSLIG-RXN)
   enzyme: glutamate--cysteine ligase, encoded by Zm00030ab206350, Zm00030ab237180, Zm00030ab265960, Zm00030ab357630
4. glycine + γ-L-glutamyl-L-cysteine + ATP => glutathione + ADP + phosphate + H+ (EC 6.3.2.3; GLUTATHIONE-SYN-RXN)
   enzyme: glutathione synthase, encoded by Zm00030ab115330, Zm00030ab115560, Zm00030ab115580, Zm00030ab137770, Zm00030ab289810, Zm00030ab441990, Zm00030ab442020, Zm00030ab442040, Zm00030ab442070, Zm00030ab445080
5. glutathione + a proteinogenic amino acid => an α-(γ-L-glutamyl)-L-amino acid + L-cysteinylglycine (EC 2.3.2.2; RXN-6601)
   enzyme: gamma-glutamyltransferase, encoded by Zm00030ab080550, Zm00030ab118160, Zm00030ab338230
6. an α-(γ-L-glutamyl)-L-amino acid => an L-amino acid + 5-oxo-L-proline (EC 4.3.2.9; GAMMA-GLUTAMYLCYCLOTRANSFERASE-RXN)
   enzyme: gamma-glutamylcyclotransferase, encoded by Zm00030ab165720, Zm00030ab206580, Zm00030ab242790, Zm00030ab329470, Zm00030ab329480, Zm00030ab427650

Genes (24): Zm00030ab021010, Zm00030ab206350, Zm00030ab237180, Zm00030ab265960, Zm00030ab357630, Zm00030ab115330, Zm00030ab115560, Zm00030ab115580, Zm00030ab137770, Zm00030ab289810, Zm00030ab441990, Zm00030ab442020, Zm00030ab442040, Zm00030ab442070, Zm00030ab445080, Zm00030ab080550, Zm00030ab118160, Zm00030ab338230, Zm00030ab165720, Zm00030ab206580, Zm00030ab242790, Zm00030ab329470, Zm00030ab329480, Zm00030ab427650

Identifier: PWY-4041
Synonyms: glutathione metabolism
Pathway class: Reductant Biosynthesis
Sub-pathways: glutathione biosynthesis
Evidence in the reference record: computational

Summary (from the reference record of this pathway):
General background: The γ-glutamyl cycle has long been regarded as a glutathione-dependent amino acid transport system across membranes into cells such as L-cysteine, L-methionine, and L-glutamine [PMID 5274454]. Others have considered the cycle as a producer of extracellular signals, i.e. gamma-glutamyl amino acids, that are converted, for example to 5-oxoproline, which activates uptake and/or metabolism of amino acids [PMID 2575355]. In either case it has been demonstrated that the γ-glutamyl cycle links the intracellular glutathione biosynthesis and the consumption of glutathione, which represents the major thiol and reductant in eukaryotic organisms. About the pathway: The first step in the cycle comprises the formation of γ-glutamyl amino acids by cleaving the γ-peptide bond between glutamate and cysteine. The enzyme(s), i.e. γ-glutamyltransferase (GGT - syn. γ-glutamyl transpeptidase, EC 2.3.2.2) has been identified and partially characterized in Arabidopsis thaliana. It has been shown that the two identified genes encoding GGT are differentially expressed indicating variant functions in special tissues [PMID 17316175]. The following steps catalyzed by γ-glutamylcyclotransferase and 5-oxoprolinase producing 5-oxoproline and L-glutamate, respectively. Those enzymes have not yet been characterized in Arabidopsis, but have been shown to be present in plants [PMID 9601076] [PMID 7445678] [PMID 16660609] [PMID 11302195]. The final steps to close the cycle are carried out by glutamate-cysteine ligase and glutathione-synthase. The formation of the amide linkage between cycsteine and glutamate is catalyzed by the glutamate-cysteine ligase; the reaction has been regarded as rate-limiting step in the formation of glutathione and was characterized in Arabidopsis thaliana [PMID 1112810] [PMID 7937837]. Glutathione synthetase is a physiological dimer and catalyzes the ATP-dependent conversion of L-γ-glutamylcysteine to glutathione. The enzyme has been found and characterized in Arabidopsis confirming its molecular function by recombinant expressed protein and functional complementation of glutathione synthase deficient heterologous organisms [PMID 8612643] [PMID 8914526] [PMID 15302873].
